DNA replication in Streptococcus massiliensis

Class: Genetic information processing. Proteins placed by automatic annotation (unreviewed entries).

Member: ribonucleoside-diphosphate reductase (EC 1.17.4.1). Genes: nrdF (NCTC13765_01366, A0A380KZ13), nrdE (NCTC13765_01367, A0A380L0X5)
  a 2'-deoxyribonucleoside 5'-diphosphate + [thioredoxin]-disulfide + H2O = a ribonucleoside 5'-diphosphate + [thioredoxin]-dithiol [RHEA:23252]
